ecModel_batch_curated (Yeast-Species-GEMs, ec_Saccharomyces_eubayanus_GEM): Tyrosine metabolism
Organism: Saccharomyces eubayanus
64 reactions and 18 genes.

1. mitochondrial alcohol dehydrogenase (r_0165), EC 1.1.1.1
   acetaldehyde + H+ + NADH => ethanol + NAD  (mitochondrion)
   Genes: A0A0L8RHR5_SACEU or A0A0L8RHR5_SACEU or A0A0L8RMS4_SACEU or A0A0L8RDA2_SACEU or A0A0L8RKY0_SACEU

2. aldehyde dehydrogenase (2-methylbutanol, NAD) (r_0167), EC 1.1.1.1
   2-methylbutanal + H+ + NADH => 2-methylbutanol + NAD  (mitochondrion)
   Genes: A0A0L8RHR5_SACEU or A0A0L8RHR5_SACEU or A0A0L8RMS4_SACEU or A0A0L8RDA2_SACEU or A0A0L8RKY0_SACEU

3. aldehyde dehydrogenase (2-phenylethanol, NAD) (r_0170), EC 1.1.1.1
   H+ + NADH + phenylacetaldehyde => 2-phenylethanol + NAD  (mitochondrion)
   Genes: A0A0L8RHR5_SACEU or A0A0L8RHR5_SACEU or A0A0L8RMS4_SACEU or A0A0L8RDA2_SACEU or A0A0L8RKY0_SACEU

4. aldehyde dehydrogenase (3-aminopropanal, NAD) (r_0172), EC 1.2.1.3
   3-aminopropanal + H2O + NAD => beta-alanine + 2 H+ + NADH  (cytoplasm)
   Genes: A0A0L8RDC9_SACEU or A0A0L8RDI5_SACEU

5. aldehyde dehydrogenase (isoamyl alcohol, NAD) (r_0180), EC 1.1.1.1
   3-methylbutanal + H+ + NADH => isoamylol + NAD  (mitochondrion)
   Genes: A0A0L8RHR5_SACEU or A0A0L8RHR5_SACEU or A0A0L8RMS4_SACEU or A0A0L8RDA2_SACEU or A0A0L8RKY0_SACEU

6. aldehyde dehydrogenase (isobutyl alcohol, NAD) (r_0183), EC 1.1.1.1
   H+ + isobutyraldehyde + NADH => isobutanol + NAD  (mitochondrion)
   Genes: A0A0L8RHR5_SACEU or A0A0L8RHR5_SACEU or A0A0L8RMS4_SACEU or A0A0L8RDA2_SACEU or A0A0L8RKY0_SACEU

7. aldehyde dehydrogenase (phenylacetaldehyde, NAD) (r_0185), EC 1.2.1.3
   H2O + NAD + phenylacetaldehyde => 2 H+ + NADH + phenylacetic acid  (cytoplasm)
   Genes: A0A0L8RDI5_SACEU

8. aldehyde dehydrogenase (tryptophol, NAD) (r_0187), EC 1.1.1.1
   H+ + indol-3-ylacetaldehyde + NADH => NAD + tryptophol  (mitochondrion)
   Genes: A0A0L8RHR5_SACEU or A0A0L8RHR5_SACEU or A0A0L8RMS4_SACEU or A0A0L8RDA2_SACEU or A0A0L8RKY0_SACEU

9. aldehyde dehydrogenase (2-methylbutanol, NAD) (arm) (arm_r_0166)
   2-methylbutanal + H+ + NADH => pmet_r_0166  (cytoplasm)
   Genes: A0A0L8RHR5_SACEU or A0A0L8RL32_SACEU or A0A0L8RHR5_SACEU or A0A0L8RMS4_SACEU or A0A0L8RDA2_SACEU

10. aldehyde dehydrogenase (2-methylbutanol, NAD) (No1) (r_0166No1)
   pmet_r_0166 + 8.0515e-06 prot_A0A0L8RHR5 => 2-methylbutanol + NAD  (cytoplasm)
   Genes: A0A0L8RHR5_SACEU

11. aldehyde dehydrogenase (2-methylbutanol, NAD) (No2) (r_0166No2)
   pmet_r_0166 + 8.0515e-06 prot_A0A0L8RL32 => 2-methylbutanol + NAD  (cytoplasm)
   Genes: A0A0L8RL32_SACEU

12. aldehyde dehydrogenase (2-methylbutanol, NAD) (No3) (r_0166No3)
   pmet_r_0166 + 8.0515e-06 prot_A0A0L8RMS4 => 2-methylbutanol + NAD  (cytoplasm)
   Genes: A0A0L8RHR5_SACEU

13. aldehyde dehydrogenase (2-methylbutanol, NAD) (No4) (r_0166No4)
   pmet_r_0166 + 8.0515e-06 prot_A0A0L8RDA2 => 2-methylbutanol + NAD  (cytoplasm)
   Genes: A0A0L8RMS4_SACEU

14. aldehyde dehydrogenase (2-phenylethanol, NAD) (arm) (arm_r_0169)
   H+ + NADH + phenylacetaldehyde => pmet_r_0169  (cytoplasm)
   Genes: A0A0L8RHR5_SACEU or A0A0L8RL32_SACEU or A0A0L8RHR5_SACEU or A0A0L8RMS4_SACEU or A0A0L8RDA2_SACEU

15. aldehyde dehydrogenase (2-phenylethanol, NAD) (No1) (r_0169No1)
   8.0515e-06 prot_A0A0L8RHR5 + pmet_r_0169 => 2-phenylethanol + NAD  (cytoplasm)
   Genes: A0A0L8RHR5_SACEU

16. aldehyde dehydrogenase (2-phenylethanol, NAD) (No2) (r_0169No2)
   8.0515e-06 prot_A0A0L8RL32 + pmet_r_0169 => 2-phenylethanol + NAD  (cytoplasm)
   Genes: A0A0L8RL32_SACEU

17. aldehyde dehydrogenase (2-phenylethanol, NAD) (No3) (r_0169No3)
   8.0515e-06 prot_A0A0L8RMS4 + pmet_r_0169 => 2-phenylethanol + NAD  (cytoplasm)
   Genes: A0A0L8RHR5_SACEU

18. aldehyde dehydrogenase (2-phenylethanol, NAD) (No4) (r_0169No4)
   8.0515e-06 prot_A0A0L8RDA2 + pmet_r_0169 => 2-phenylethanol + NAD  (cytoplasm)
   Genes: A0A0L8RMS4_SACEU

19. aldehyde dehydrogenase (isoamyl alcohol, NAD) (arm) (arm_r_0179)
   3-methylbutanal + H+ + NADH => pmet_r_0179  (cytoplasm)
   Genes: A0A0L8RHR5_SACEU or A0A0L8RL32_SACEU or A0A0L8RHR5_SACEU or A0A0L8RMS4_SACEU or A0A0L8RDA2_SACEU

20. aldehyde dehydrogenase (isoamyl alcohol, NAD) (No1) (r_0179No1)
   8.0515e-06 prot_A0A0L8RHR5 + pmet_r_0179 => isoamylol + NAD  (cytoplasm)
   Genes: A0A0L8RHR5_SACEU

21. aldehyde dehydrogenase (isoamyl alcohol, NAD) (No2) (r_0179No2)
   8.0515e-06 prot_A0A0L8RL32 + pmet_r_0179 => isoamylol + NAD  (cytoplasm)
   Genes: A0A0L8RL32_SACEU

22. aldehyde dehydrogenase (isoamyl alcohol, NAD) (No3) (r_0179No3)
   8.0515e-06 prot_A0A0L8RMS4 + pmet_r_0179 => isoamylol + NAD  (cytoplasm)
   Genes: A0A0L8RHR5_SACEU

23. aldehyde dehydrogenase (isoamyl alcohol, NAD) (No4) (r_0179No4)
   8.0515e-06 prot_A0A0L8RDA2 + pmet_r_0179 => isoamylol + NAD  (cytoplasm)
   Genes: A0A0L8RMS4_SACEU

24. aldehyde dehydrogenase (isobutyl alcohol, NAD) (arm) (arm_r_0182)
   H+ + isobutyraldehyde + NADH => pmet_r_0182  (cytoplasm)
   Genes: A0A0L8RHR5_SACEU or A0A0L8RL32_SACEU or A0A0L8RHR5_SACEU or A0A0L8RMS4_SACEU or A0A0L8RDA2_SACEU

25. aldehyde dehydrogenase (isobutyl alcohol, NAD) (No1) (r_0182No1)
   8.0515e-06 prot_A0A0L8RHR5 + pmet_r_0182 => isobutanol + NAD  (cytoplasm)
   Genes: A0A0L8RHR5_SACEU

26. aldehyde dehydrogenase (isobutyl alcohol, NAD) (No2) (r_0182No2)
   8.0515e-06 prot_A0A0L8RL32 + pmet_r_0182 => isobutanol + NAD  (cytoplasm)
   Genes: A0A0L8RL32_SACEU

27. aldehyde dehydrogenase (isobutyl alcohol, NAD) (No3) (r_0182No3)
   8.0515e-06 prot_A0A0L8RMS4 + pmet_r_0182 => isobutanol + NAD  (cytoplasm)
   Genes: A0A0L8RHR5_SACEU

28. aldehyde dehydrogenase (isobutyl alcohol, NAD) (No4) (r_0182No4)
   8.0515e-06 prot_A0A0L8RDA2 + pmet_r_0182 => isobutanol + NAD  (cytoplasm)
   Genes: A0A0L8RMS4_SACEU

29. aldehyde dehydrogenase (tryptophol, NAD) (arm) (arm_r_0186)
   H+ + indol-3-ylacetaldehyde + NADH => pmet_r_0186  (cytoplasm)
   Genes: A0A0L8RHR5_SACEU or A0A0L8RL32_SACEU or A0A0L8RHR5_SACEU or A0A0L8RMS4_SACEU or A0A0L8RDA2_SACEU

30. aldehyde dehydrogenase (tryptophol, NAD) (No1) (r_0186No1)
   8.0515e-06 prot_A0A0L8RHR5 + pmet_r_0186 => NAD + tryptophol  (cytoplasm)
   Genes: A0A0L8RHR5_SACEU

31. aldehyde dehydrogenase (tryptophol, NAD) (No2) (r_0186No2)
   8.0515e-06 prot_A0A0L8RL32 + pmet_r_0186 => NAD + tryptophol  (cytoplasm)
   Genes: A0A0L8RL32_SACEU

32. aldehyde dehydrogenase (tryptophol, NAD) (No3) (r_0186No3)
   8.0515e-06 prot_A0A0L8RMS4 + pmet_r_0186 => NAD + tryptophol  (cytoplasm)
   Genes: A0A0L8RHR5_SACEU

33. aldehyde dehydrogenase (tryptophol, NAD) (No4) (r_0186No4)
   8.0515e-06 prot_A0A0L8RDA2 + pmet_r_0186 => NAD + tryptophol  (cytoplasm)
   Genes: A0A0L8RMS4_SACEU

34. formaldehyde dehydrogenase (No1) (r_0443No1)
   formaldehyde + glutathione + NAD + 3.1458e-06 prot_A0A0L8RL32 => H+ + NADH + S-formylglutathione  (cytoplasm)
   Genes: A0A0L8RL32_SACEU

35. succinate-semialdehyde dehydrogenase (NADP) (No1) (r_1023No1)
   H2O + NADP(+) + succinic semialdehyde + 1.5783e-06 prot_A0A0L8RMS0 => 2 H+ + NADPH + succinate  (cytoplasm)
   Genes: A0A0L8RMS0_SACEU

36. 2-aminoadipate transaminase (r_0018), EC 2.6.1.39, 2.6.1.57, 2.6.1.7
   2-oxoadipic acid + L-glutamate => 2-oxoglutarate + L-2-aminoadipate  (cytoplasm)
   Genes: A0A0L8RLT0_SACEU or A0A0L8RIQ0_SACEU or A0A0L8RGJ0_SACEU

37. phenylalanine transaminase (r_0851), EC 2.6.1.39, 2.6.1.57
   2-oxoglutarate + L-phenylalanine => keto-phenylpyruvate + L-glutamate  (cytoplasm)
   Genes: A0A0L8RIQ0_SACEU

38. tryptophan transaminase (r_2118), EC 2.6.1.57, 2.6.1.7
   keto-phenylpyruvate + L-tryptophan => indole-3-pyruvate + L-phenylalanine  (cytoplasm)
   Genes: Saccharomyces_eubayanus@Seq_3768

39. phenylalanine transaminase (r_2117), EC 2.6.1.57, 2.6.1.7
   L-phenylalanine + pyruvate => keto-phenylpyruvate + L-alanine  (cytoplasm)
   Genes: Saccharomyces_eubayanus@Seq_3768

40. phenylalanine transaminase (reversible) (r_0851_REV), EC 2.6.1.39, 2.6.1.57
   keto-phenylpyruvate + L-glutamate => 2-oxoglutarate + L-phenylalanine  (cytoplasm)
   Genes: A0A0L8RIQ0_SACEU

41. tryptophan transaminase (r_1056), EC 2.6.1.39, 2.6.1.57
   2-oxoglutarate + L-tryptophan => indole-3-pyruvate + L-glutamate  (cytoplasm)
   Genes: A0A0L8RIQ0_SACEU

42. histidinol-phosphate transaminase (r_0538), EC 2.6.1.9
   3-(imidazol-4-yl)-2-oxopropyl dihydrogen phosphate + L-glutamate => 2-oxoglutarate + L-histidinol phosphate  (cytoplasm)
   Genes: A0A0L8RH64_SACEU

43. 2-aminoadipate transaminase (reversible) (r_0018_REV), EC 2.6.1.39, 2.6.1.57, 2.6.1.7
   2-oxoglutarate + L-2-aminoadipate => 2-oxoadipic acid + L-glutamate  (cytoplasm)
   Genes: A0A0L8RLT0_SACEU or A0A0L8RIQ0_SACEU or A0A0L8RGJ0_SACEU

44. tyrosine transaminase (r_1063), EC 2.6.1.39, 2.6.1.57
   3-(4-hydroxyphenyl)pyruvate + L-glutamate => 2-oxoglutarate + L-tyrosine  (cytoplasm)
   Genes: A0A0L8RIQ0_SACEU

45. tyrosine transaminase (reversible) (r_1063_REV), EC 2.6.1.39, 2.6.1.57
   2-oxoglutarate + L-tyrosine => 3-(4-hydroxyphenyl)pyruvate + L-glutamate  (cytoplasm)
   Genes: A0A0L8RIQ0_SACEU

46. tyrosine transaminase (r_2119), EC 2.6.1.57, 2.6.1.7
   3-(4-hydroxyphenyl)pyruvate + L-alanine => L-tyrosine + pyruvate  (cytoplasm)
   Genes: Saccharomyces_eubayanus@Seq_3768

47. tyrosine transaminase (reversible) (r_2119_REV), EC 2.6.1.57, 2.6.1.7
   L-tyrosine + pyruvate => 3-(4-hydroxyphenyl)pyruvate + L-alanine  (cytoplasm)
   Genes: Saccharomyces_eubayanus@Seq_3768

48. phenylalanine transaminase (reversible) (r_2117_REV), EC 2.6.1.57, 2.6.1.7
   keto-phenylpyruvate + L-alanine => L-phenylalanine + pyruvate  (cytoplasm)
   Genes: Saccharomyces_eubayanus@Seq_3768

49. aspartate transaminase (reversible) (arm) (arm_r_0216_REV)
   L-glutamate + oxaloacetate => pmet_r_0216_REV  (cytoplasm)
   Genes: A0A0L8REV9_SACEU or A0A0L8RFL6_SACEU

50. aspartate transaminase (reversible) (No1) (r_0216_REVNo1)
   4.8393e-07 prot_A0A0L8REV9 + pmet_r_0216_REV => 2-oxoglutarate + L-aspartate  (cytoplasm)
   Genes: A0A0L8REV9_SACEU

51. aspartate transaminase (arm) (arm_r_0216)
   2-oxoglutarate + L-aspartate => pmet_r_0216  (cytoplasm)
   Genes: A0A0L8REV9_SACEU or A0A0L8RFL6_SACEU

52. aspartate transaminase (No1) (r_0216No1)
   pmet_r_0216 + 8.6266e-07 prot_A0A0L8REV9 => L-glutamate + oxaloacetate  (cytoplasm)
   Genes: A0A0L8REV9_SACEU

53. aspartate transaminase (No2) (r_0216No2)
   pmet_r_0216 + 8.6266e-07 prot_A0A0L8RFL6 => L-glutamate + oxaloacetate  (cytoplasm)
   Genes: A0A0L8RFL6_SACEU

54. L-erythro-4-hydroxyglutamate:2-oxoglutarate aminotransferase (No1) (r_0681No1)
   2-oxoglutarate + erythro-4-hydroxy-L-glutamic acid + 8.6266e-07 prot_A0A0L8REV9 => 4-hydroxy-2-oxoglutarate + L-glutamate  (cytoplasm)
   Genes: A0A0L8REV9_SACEU

55. aspartate transaminase (reversible) (No2) (r_0216_REVNo2)
   4.8393e-07 prot_A0A0L8RFL6 + pmet_r_0216_REV => 2-oxoglutarate + L-aspartate  (cytoplasm)
   Genes: A0A0L8RFL6_SACEU

56. alcohol dehydrogenase (ethanol to acetaldehyde) (r_0163), EC 1.1.1.1
   ethanol + NAD => acetaldehyde + H+ + NADH  (cytoplasm)
   Genes: A0A0L8RHR5_SACEU or A0A0L8RHR5_SACEU or A0A0L8RMS4_SACEU or A0A0L8RDA2_SACEU

57. alcohol dehydrogenase, (acetaldehyde to ethanol) (r_2115), EC 1.1.1.1
   acetaldehyde + H+ + NADH => ethanol + NAD  (cytoplasm)
   Genes: A0A0L8RHR5_SACEU or A0A0L8RHR5_SACEU or A0A0L8RMS4_SACEU or A0A0L8RDA2_SACEU

58. acetaldehyde dehydrogenase (r_2116), EC 1.2.1.3
   acetaldehyde + H2O + NAD => acetate + H+ + NADH  (cytoplasm)
   Genes: A0A0L8RDI5_SACEU or A0A0L8R9Z8_SACEU or A0A0L8RBL6_SACEU or A0A0L8RDC9_SACEU or A0A0L8RKK9_SACEU

59. aspartate transaminase (No1) (r_0217No1)
   L-glutamate [mitochondrion] + oxaloacetate [mitochondrion] + 4.8393e-07 prot_A0A0L8RFL6 [cytoplasm] => 2-oxoglutarate [mitochondrion] + L-aspartate [mitochondrion]
   Genes: A0A0L8RFL6_SACEU

60. L-erythro-4-hydroxyglutamate:2-oxoglutarate aminotransferase (No1) (r_0682No1)
   2-oxoglutarate [mitochondrion] + erythro-4-hydroxy-L-glutamic acid [mitochondrion] + 8.6266e-07 prot_A0A0L8RFL6 [cytoplasm] => 4-hydroxy-2-oxoglutarate [mitochondrion] + L-glutamate [mitochondrion]
   Genes: A0A0L8RFL6_SACEU

61. aspartate transaminase (No1) (r_0218No1)
   2-oxoglutarate [peroxisome] + L-aspartate [peroxisome] + 8.6266e-07 prot_A0A0L8REV9 [cytoplasm] => L-glutamate [peroxisome] + oxaloacetate [peroxisome]
   Genes: A0A0L8REV9_SACEU

62. tyrosine transaminase (No1) (r_1065No1)
   3-(4-hydroxyphenyl)pyruvate [peroxisome] + L-glutamate [peroxisome] + 1.9841e-05 prot_A0A0L8REV9 [cytoplasm] => 2-oxoglutarate [peroxisome] + L-tyrosine [peroxisome]
   Genes: A0A0L8REV9_SACEU

63. L-erythro-4-hydroxyglutamate:2-oxoglutarate aminotransferase (No1) (r_0683No1)
   2-oxoglutarate [peroxisome] + erythro-4-hydroxy-L-glutamic acid [peroxisome] + 8.6266e-07 prot_A0A0L8REV9 [cytoplasm] => 4-hydroxy-2-oxoglutarate [peroxisome] + L-glutamate [peroxisome]
   Genes: A0A0L8REV9_SACEU

64. aspartate transaminase (reversible) (No1) (r_0218_REVNo1)
   L-glutamate [peroxisome] + oxaloacetate [peroxisome] + 4.8393e-07 prot_A0A0L8REV9 [cytoplasm] => 2-oxoglutarate [peroxisome] + L-aspartate [peroxisome]
   Genes: A0A0L8REV9_SACEU

Genes: A0A0L8RLT0_SACEU, A0A0L8RIQ0_SACEU, A0A0L8RGJ0_SACEU, A0A0L8RHR5_SACEU, A0A0L8RMS4_SACEU, A0A0L8RDA2_SACEU, A0A0L8RKY0_SACEU, A0A0L8RDC9_SACEU, A0A0L8RDI5_SACEU, A0A0L8RH64_SACEU, A0A0L8R9Z8_SACEU, A0A0L8RBL6_SACEU, A0A0L8RKK9_SACEU, Saccharomyces_eubayanus@Seq_3768, A0A0L8RL32_SACEU, A0A0L8REV9_SACEU, A0A0L8RFL6_SACEU, A0A0L8RMS0_SACEU